Glycolysis in Ruania alba

Class: Carbohydrate degradation. Proteins placed by automatic annotation (unreviewed entries).

Sub-pathway: D-glyceraldehyde 3-phosphate and glycerone phosphate from D-glucose
Step 2 of 4: glucose-6-phosphate isomerase (EC 5.3.1.9). Genes: pgi (SAMN04488554_2433, A0A1H5KVC3)
  alpha-D-glucose 6-phosphate = beta-D-fructose 6-phosphate [RHEA:11816]
Step 3 of 4: diphosphate--fructose-6-phosphate 1-phosphotransferase (EC 2.7.1.90). Genes: pfp (SAMN04488554_1339, A0A1H5FH26)
  beta-D-fructose 6-phosphate + diphosphate = beta-D-fructose 1,6-bisphosphate + phosphate + H(+) [RHEA:13613]
Step 3 of 4: 6-phosphofructokinase (EC 2.7.1.11). Genes: pfkA (SAMN04488554_1267, A0A1H5F9K8)
  beta-D-fructose 6-phosphate + ATP = beta-D-fructose 1,6-bisphosphate + ADP + H(+) [RHEA:16109]
Step 4 of 4: fructose-bisphosphate aldolase (EC 4.1.2.13). Genes: SAMN04488554_2245 (A0A1H5KG30)
  beta-D-fructose 1,6-bisphosphate = D-glyceraldehyde 3-phosphate + dihydroxyacetone phosphate [RHEA:14729]

Sub-pathway: D-glyceraldehyde 3-phosphate from glycerone phosphate
Step 1 of 1: triose-phosphate isomerase (EC 5.3.1.1). Genes: tpiA (SAMN04488554_1627, A0A1H5GEH2)
  D-glyceraldehyde 3-phosphate = dihydroxyacetone phosphate [RHEA:18585]

Sub-pathway: pyruvate from D-glyceraldehyde 3-phosphate
Step 2 of 5: phosphoglycerate kinase (EC 2.7.2.3). Genes: pgk (SAMN04488554_1628, A0A1H5GEW2)
  (2R)-3-phosphoglycerate + ATP = (2R)-3-phospho-glyceroyl phosphate + ADP [RHEA:14801]
Step 3 of 5: phosphoglycerate mutase (2,3-diphosphoglycerate-dependent) (EC 5.4.2.11); phosphoglycerate mutase (2,3-diphosphoglycerate-independent) (EC 5.4.2.12). Genes: gpmA (SAMN04488554_3606, A0A1H5MSA8)
  (2R)-2-phosphoglycerate = (2R)-3-phosphoglycerate [RHEA:15901]
Step 4 of 5: phosphopyruvate hydratase (EC 4.2.1.11). Genes: eno (SAMN04488554_3897, A0A1H5N384)
  (2R)-2-phosphoglycerate = phosphoenolpyruvate + H2O [RHEA:10164]
Step 5 of 5: pyruvate kinase (EC 2.7.1.40). Genes: SAMN04488554_1674 (A0A1H5GKC3)
  pyruvate + ATP = phosphoenolpyruvate + ADP + H(+) [RHEA:18157]
